# Nucleotide metabolism > purines > GMP biosynthesis > AMP deaminase activities > membrane-associated AMP deaminase (FAC1)

Organism: Cucumis sativus
Source: MapMan bin assignment (MapMan store resource 536)

Genes assigned to this bin (1):
- csav3_4g026330

Identifier: 6.1.2.1.1
Parent bin: Nucleotide metabolism > purines > GMP biosynthesis > AMP deaminase activities
